A KEGG organism pathway
Organism: Moorella thermoacetica ATCC 39073 (Prokaryotes > Bacteria > Clostridia > Neomoorella)
Genes are placed on KEGG's reference pathway by orthology. The organism may not use every step.

Genes
* Moth_1140: D-alanine--D-alanine ligase [K01921; EC 6.3.2.4]
* Moth_2167: alanine racemase [K01775; EC 5.1.1.1]
* Moth_2407: alanine racemase [K01775; EC 5.1.1.1]
* Moth_0839: UDP-N-acetylmuramoyl-tripeptide--D-alanyl-D-alanine ligase [K01929; EC 6.3.2.10]
* Moth_0840: Phospho-N-acetylmuramoyl-pentapeptide-transferase [K01000; EC 2.7.8.13]
* Moth_0843: UDP-N-acetylglucosamine--N-acetylmuramyl-(pentapeptide) pyrophosphoryl-undecaprenol N-acetylglucosamine transferase [K02563; EC 2.4.1.227]

The pathway described above: Vancomycin resistance - Moorella thermoacetica ATCC 39073
KEGG pathway mta01502
Class: Human Diseases > Drug resistance: antimicrobial
